Organism: Sus scrofa

Receptors in cell-cell communication lists:
CDH5 (Cadherin-5): listed by ConnectomeDB2025; inferred from the human pair; PMID 19413351
ITGA2B: listed by ConnectomeDB2025; inferred from the human pair; PMID 15031111, 23551977
ITGAV: listed by ConnectomeDB2025; inferred from the human pair; PMID 15031111
ITGB3: listed by ConnectomeDB2025; inferred from the human pair; PMID 15031111, 2018974, 23551977
TLR4 (Toll-like receptor 4): listed by ConnectomeDB2025; inferred from the human pair; PMID 24661950

Ligand: FGB
Protein name: Fibrinogen beta chain (Fragment)